Pathway: Mismatch repair - Saimiri boliviensis boliviensis (Bolivian squirrel monkey)
KEGG pathway sbq03430
Organism: Saimiri boliviensis boliviensis (Bolivian squirrel monkey) (Eukaryotes > Animals > Mammals > Primates)
Projected from a reference pathway through KEGG orthologs, so not all of it need apply to this organism.
Class: Genetic Information Processing > Replication and repair

DNA mismatch repair (MMR) is a highly conserved biological pathway that plays a key role in maintaining genomic stability. MMR corrects DNA mismatches generated during DNA replication, thereby preventing mutations from becoming permanent in dividing cells. MMR also suppresses homologous recombination and was recently shown to play a role in DNA damage signaling. Defects in MMR are associated with genome-wide instability, predisposition to certain types of cancer including HNPCC, resistance to certain chemotherapeutic agents, and abnormalities in meiosis and sterility in mammalian systems. The Escherichia coli MMR pathway has been extensively studied and is well characterized. In E. coli, the mismatch-activated MutS-MutL-ATP complex licenses MutH to incise the nearest unmethylated GATC sequence. UvrD and an exonuclease generate a gap. This gap is filled by pol III and DNA ligase. The GATC sites are then methylated by Dam. Several human MMR proteins have been identified based on their homology to E. coli MMR proteins. These include human homologs of MutS and MutL. Although E. coli MutS and MutL proteins are homodimers, human MutS and MutL homologs are heterodimers. The role of hemimethylated dGATC sites as a signal for strand discrimination is not conserved from E. coli to human. Human MMR is presumed to be nick-directed in vivo, and is thought to discriminate daughter and template strands using a strand-specific nick.

Genes:
  POLD1 (101046071): DNA polymerase delta subunit 1 [K02327; EC 2.7.7.7]
  POLD2 (101054073): DNA polymerase delta subunit 2 [K02328]
  SSBP1 (101028392): single-strand DNA-binding protein [K03111]
  POLD3 (101043275): DNA polymerase delta subunit 3 isoform X1 [K03504]
  POLD4 (101035019): DNA polymerase delta subunit 4 [K03505]
  PCNA (101054404): proliferating cell nuclear antigen [K04802]
  RPA1 (101044392): replication protein A 70 kDa DNA-binding subunit [K07466]
  MLH1 (101028074): DNA mismatch repair protein Mlh1 isoform X1 [K08734]
  MSH2 (101044013): DNA mismatch repair protein Msh2 [K08735]
  MSH3 (101044317): DNA mismatch repair protein Msh3 [K08736]
  MSH6 (101039649): DNA mismatch repair protein Msh6 [K08737]
  MLH3 (101028478): DNA mismatch repair protein MLH3 [K08739]
  RPA2 (101043754): replication factor A2 [K10739]
  104652022: replication factor A2 [K10739]
  RPA3 (101031198): replication factor A3 [K10740]
  RPA4 (101046695): replication factor A4 [K10741]
  EXO1 (101047393): exonuclease 1 [K10746; EC 3.1.-.-]
  LIG1 (101039983): DNA ligase 1 [K10747; EC 6.5.1.1, 6.5.1.6, 6.5.1.7]
  RFC1 (101035144): replication factor C subunit 1 [K10754]
  RFC2 (101027579): replication factor C subunit 2 [K10755]
  101035439: replication factor C subunit 2-like [K10755]
  RFC4 (101046302): replication factor C subunit 4 [K10755]
  RFC5 (101033077): replication factor C subunit 5 [K10756]
  RFC3 (101045501): replication factor C subunit 3 isoform X1 [K10756]
  PMS2 (101045076): DNA mismatch repair protein PMS2 [K10858]
